Trehalose degradation II

Organism: Corymbia citriodora
Source: Plant Reactome R-CCI-1119601; GO: trehalose catabolic process (GO:0005993)

Inferred computationally, by protein orthology, from the curated rice pathway; names of forms and residue numbers follow that pathway's proteins.

Parent pathway: Carbohydrate metabolism

Steps in order:

(1) alpha,alpha-trehalase
Equation: H2O + alpha,alpha'-trehalose => 2 beta-D-glucose
Compartment: cytosol
Enzyme or catalyst: Homologues of trehalase (LOC_OS10G37660), alpha,alpha-trehalase activity (EC 3.2.1.28)
Where:
  beta-D-glucose = D-glucopyranose
  Homologues of trehalase (LOC_OS10G37660) = any of gene-BT93_E0839, gene-BT93_L3229, gene-BT93_E0838
Next: step 2

(2) Glucokinase
Equation: beta-D-glucose + ATP => beta-D-glucose-6-phosphate + ADP + H+
Compartment: cytosol
Enzyme or catalyst: glucokinase, glucokinase activity (EC 2.7.1.2)
Where:
  glucokinase = any of Homologues of hexokinase 3 (LOC_OS01G71320), gene-BT93_F0268
  Homologues of hexokinase 3 (LOC_OS01G71320) = any of gene-BT93_J0280, gene-BT93_B3203

Genes (6): gene-BT93_B3203, gene-BT93_E0838, gene-BT93_E0839, gene-BT93_F0268, gene-BT93_J0280, gene-BT93_L3229